Biotin metabolism - Sphaerospermopsis kisseleviana
KEGG pathway skv00780
Organism: Sphaerospermopsis kisseleviana (Prokaryotes > Bacteria > Cyanobacteriota > Sphaerospermopsis)
The steps and any description are KEGG's general ones. This genome's genes are matched to them by orthology.
Only part of this genome's gene assignments is listed here.
Class: Metabolism > Metabolism of cofactors and vitamins

Biotin (vitamin H or vitamin B7) is the essential cofactor of biotin-dependent carboxylases, such as pyruvate carboxylase and acetyl-CoA carboxylase. Mammals cannot synthesize biotin, while in bacteria, fungi, and plants it is synthesized from pimelate thioester through different pathways. In E. coli and many organisms, pimelate thioester is derived from malonyl-ACP. The pathway starts with the methylation to malonyl-ACP methyl ester, followed by the fatty acid chain elongation cycle to form pimeloyl-ACP methyl ester, which is then demethylated to form pimeloyl-ACP. Pimeloyl-ACP is converted to biotin through the final four steps in the biotin bicyclic ring assembly, which are conserved among biotin-producing organisms. In B. subtilis, biotin is derived from pimeloyl-ACP formed by oxidative cleavage of long-chain acyl-ACPs. Some bacteria synthesize biotin from pimeloyl-CoA derived from pimelate. Biotin is covalently attached to biotin-dependent carboxylase by biotin protein ligase, also known as holocarboxylase synthase in mammals, to form an active holocarboxylase. After degradation of the biotinylated carboxylase into biocytin, it is further degraded by biotinidase to release free biotin, which is recycled in holocarboxylase synthesis. Biotin is catabolized by beta-oxidation of the valeric acid side chain or oxidation of sulfur in the heterocyclic ring.

Pimeloyl-ACP biosynthesis, BioC-BioH pathway, malonyl-ACP => pimeloyl-ACP (module M00572, partly present)
1) Malonyl-[acyl-carrier protein] => Malonyl-[acp] methyl ester. Reaction R09543.
2) Malonyl-[acp] methyl ester => 3-Ketoglutaryl-[acp] methyl ester. Malonyl-[acp] methyl ester + Malonyl-[acyl-carrier protein] <=> 3-Ketoglutaryl-[acp] methyl ester + CO2 + Acyl-carrier protein (R10115, EC 2.3.1.179). Catalysed by 3-oxoacyl-[acyl-carrier-protein] synthase II: NIES73_08660, NIES73_38720.
3) 3-Ketoglutaryl-[acp] methyl ester => 3-Hydroxyglutaryl-[acp] methyl ester. 3-Ketoglutaryl-[acp] methyl ester + NADPH + H+ <=> 3-Hydroxyglutaryl-[acp] methyl ester + NADP+ (R10116, EC 1.1.1.100). Catalysed by 3-oxoacyl-[acyl-carrier protein] reductase: NIES73_14160, NIES73_36830.
4) 3-Hydroxyglutaryl-[acp] methyl ester => Enoylglutaryl-[acp] methyl ester. 3-Hydroxyglutaryl-[acp] methyl ester <=> Enoylglutaryl-[acp] methyl ester + H2O (R10117, EC 4.2.1.59). Catalysed by 3-hydroxyacyl-[acyl-carrier-protein] dehydratase: NIES73_30850.
5) Enoylglutaryl-[acp] methyl ester => Glutaryl-[acp] methyl ester. Enoylglutaryl-[acp] methyl ester + NADPH + H+ <=> Glutaryl-[acp] methyl ester + NADP+ (R10118, EC 1.3.1.10). Catalysed by enoyl-[acyl-carrier protein] reductase I: NIES73_08750.
6) Glutaryl-[acp] methyl ester => 3-Ketopimeloyl-[acp] methyl ester. Glutaryl-[acp] methyl ester + Malonyl-[acyl-carrier protein] <=> 3-Ketopimeloyl-[acp] methyl ester + CO2 + Acyl-carrier protein (R10119, EC 2.3.1.179). Catalysed by 3-oxoacyl-[acyl-carrier-protein] synthase II: NIES73_08660, NIES73_38720.
7) 3-Ketopimeloyl-[acp] methyl ester => 3-Hydroxypimeloyl-[acp] methyl ester. 3-Ketopimeloyl-[acp] methyl ester + NADPH + H+ <=> 3-Hydroxypimeloyl-[acp] methyl ester + NADP+ (R10120, EC 1.1.1.100). Catalysed by 3-oxoacyl-[acyl-carrier protein] reductase: NIES73_14160, NIES73_36830.
8) 3-Hydroxypimeloyl-[acp] methyl ester => Enoylpimeloyl-[acp] methyl ester. 3-Hydroxypimeloyl-[acp] methyl ester <=> Enoylpimeloyl-[acp] methyl ester + H2O (R10121, EC 4.2.1.59). Catalysed by 3-hydroxyacyl-[acyl-carrier-protein] dehydratase: NIES73_30850.
9) Enoylpimeloyl-[acp] methyl ester => Pimeloyl-[acyl-carrier protein] methyl ester. Enoylpimeloyl-[acp] methyl ester + NADPH + H+ <=> Pimeloyl-[acyl-carrier protein] methyl ester + NADP+ (R10122, EC 1.3.1.10). Catalysed by enoyl-[acyl-carrier protein] reductase I: NIES73_08750.
10) Pimeloyl-[acyl-carrier protein] methyl ester => Pimeloyl-[acyl-carrier protein]. Reaction R09725.

Biotin biosynthesis, BioU pathway, pimeloyl-ACP/CoA => biotin (module M00950, partly present)
1) Pimeloyl-[acyl-carrier protein] => 8-Amino-7-oxononanoate. Pimeloyl-[acyl-carrier protein] + L-Alanine <=> 8-Amino-7-oxononanoate + Acyl-carrier protein + CO2 (R10124, EC 2.3.1.47). Catalysed by 8-amino-7-oxononanoate synthase: NIES73_26520.
2) New starting compound: Pimeloyl-CoA => 8-Amino-7-oxononanoate. Pimeloyl-CoA + L-Alanine <=> 8-Amino-7-oxononanoate + CoA + CO2 (R03210, EC 2.3.1.47). Catalysed by 8-amino-7-oxononanoate synthase: NIES73_26520.
3) 8-Amino-7-oxononanoate => 8-Amino-7-(carboxyamino)nonanoate. 8-Amino-7-oxononanoate + Protein lysine + CO2 <=> 8-Amino-7-(carboxyamino)nonanoate + [Protein]-(S)-2-amino-6-oxohexanoate (R12935, EC 2.6.1.121). Catalysed by 8-amino-7-oxononanoate carboxylating dehydrogenase: NIES73_10020.
4) 8-Amino-7-(carboxyamino)nonanoate => Dethiobiotin. Reaction R12934.
5) Dethiobiotin => Biotin. Dethiobiotin + Sulfur donor + 2 S-Adenosyl-L-methionine + 2 e- + 2 H+ <=> Biotin + 2 L-Methionine + 2 5'-Deoxyadenosine (R01078, EC 2.8.1.6). Catalysed by biotin synthase: NIES73_39160.

Further reactions
* Biotin => Biotinyl-5'-AMP. ATP + Biotin <=> Diphosphate + Biotinyl-5'-AMP (R01074, EC 6.3.4.15). Catalysed by BirA family transcriptional regulator, biotin operon repressor / biotin---[acetyl-CoA-carboxylase] ligase: NIES73_44270.
* Biotinyl-5'-AMP => Holo-[carboxylase]. Biotinyl-5'-AMP + Apo-[carboxylase] <=> AMP + Holo-[carboxylase] (R05145, EC 6.3.4.15). Catalysed by BirA family transcriptional regulator, biotin operon repressor / biotin---[acetyl-CoA-carboxylase] ligase: NIES73_44270.
